Organism: Lachnellula hyalina. Proteins placed by automatic annotation (unreviewed entries).

Sub-pathway: UMP from uridine
Step 1 of 1: uridine/cytidine kinase (EC 2.7.1.48). Genes: UCKL1 (LHYA1_G006266, A0A8H8QXH5)
  uridine + ATP = UMP + ADP + H(+) [RHEA:16825]
  cytidine + ATP = CMP + ADP + H(+) [RHEA:24674]

Pathway: UMP biosynthesis via salvage pathway (pyrimidine metabolism) in Lachnellula hyalina.
